A KEGG organism pathway
Organism: Tannerella forsythia (Prokaryotes > Bacteria > Bacteroidota > Tannerella)
The steps and any description are KEGG's general ones. This genome's genes are matched to them by orthology.

Reaction sequence 1:
(1) D-Glucose 1-phosphate => dTDP-glucose. dTTP + D-Glucose 1-phosphate <=> Diphosphate + dTDP-glucose (R02328, EC 2.7.7.24). Catalysed by glucose-1-phosphate thymidylyltransferase: rfbA (BFO_0309).
(2) dTDP-glucose => dTDP-4-oxo-6-deoxy-D-glucose. dTDP-glucose <=> dTDP-4-oxo-6-deoxy-D-glucose + H2O (R06513, EC 4.2.1.46). Catalysed by dTDP-glucose 4,6-dehydratase: rffG (BFO_2128).
(3) dTDP-4-oxo-6-deoxy-D-glucose <=> dTDP-4-dehydro-beta-L-rhamnose (R06514, EC 5.1.3.13). Catalysed by dTDP-4-dehydrorhamnose 3,5-epimerase: rfbC (BFO_2127).
(4) dTDP-4-dehydro-beta-L-rhamnose => dTDP-L-rhamnose. dTDP-L-rhamnose + NADP+ <=> dTDP-4-dehydro-beta-L-rhamnose + NADPH + H+ (R02777, EC 1.1.1.133). Catalysed by dTDP-4-dehydrorhamnose reductase: rfbD (BFO_0668).

Further reactions:
* D-Glucose 1-phosphate <=> D-Glucose 6-phosphate (R08639, EC 5.4.2.2). Catalysed by phosphoglucomutase: pgcA (BFO_2149).
* D-Glucose => D-Glucose 6-phosphate. ATP + D-Glucose <=> ADP + D-Glucose 6-phosphate (R00299, EC 2.7.1.2). Catalysed by glucokinase: BFO_0991.

The pathway described above: Streptomycin biosynthesis - Tannerella forsythia
KEGG pathway tfo00521
Class: Metabolism > Biosynthesis of other secondary metabolites

Streptomycin is an aminocyclitol-aminoglycoside antibiotic produced by Streptomyces griseus. Streptomycin consists of aminocyclitol (streptidine), 6-deoxyhexose (streptose), and N-methyl-L-glucosamine moieties, which are formed by independent biosynthetic pathways. All of the moieties are derived from D-glucose. The streptidine moiety is synthesized via myo-inositol, which is then oxidized at C-1 and transaminated to give scyllo-inosamine. After phosphorylation, the compound is transamidinated by arginine. The same procedure is repeated at the C-3 position. The streptose moiety is made from D-glucose via a dTDP-glucose pathway. The exact biosynthetic route for the N-methyl-L-glucosamine moiety is unknown, though the biosynthetic gene cluster have been proposed.

Modules complete in this genome:
* dTDP-L-Rha biosynthesis, Glc-1P => dTDP-L-Rha (M00793)
